Pathway: beta-Alanine metabolism - Rhodocytophaga rosea
KEGG pathway rhoz00410
Organism: Rhodocytophaga rosea (Prokaryotes > Bacteria > Bacteroidota > Rhodocytophaga)
Genes are placed on KEGG's reference pathway by orthology. The organism may not use every step.
Class: Metabolism > Metabolism of other amino acids

[Reactions]
- beta-Alanine => Pantothenate. ATP + (R)-Pantoate + beta-Alanine <=> AMP + Diphosphate + Pantothenate (R02473, EC 6.3.2.1). Catalysed by pantoate--beta-alanine ligase: GXP67_16565.
- L-Aspartate => beta-Alanine. L-Aspartate <=> beta-Alanine + CO2 (R00489, EC 4.1.1.11). Catalysed by aspartate 1-decarboxylase: GXP67_16640.
